A KEGG organism pathway
Organism: Methanocella conradii (Prokaryotes > Archaea > Methanobacteriota > Methanocella)
Projected from a reference pathway through KEGG orthologs, so not all of it need apply to this organism.

## Reaction sequence 1 (genes listed for only part of it)
1) L-Aspartate => 4-Phospho-L-aspartate. ATP + L-Aspartate <=> ADP + 4-Phospho-L-aspartate (R00480, EC 2.7.2.4). Catalysed by aspartate kinase: lysC (Mtc_1539).
2) 4-Phospho-L-aspartate => L-Aspartate 4-semialdehyde. L-Aspartate 4-semialdehyde + Orthophosphate + NADP+ <=> 4-Phospho-L-aspartate + NADPH + H+ (R02291, EC 1.2.1.11). Catalysed by aspartate-semialdehyde dehydrogenase: asd (Mtc_0359).
3) L-Aspartate 4-semialdehyde <=> L-Homoserine. L-Homoserine + NAD+ <=> L-Aspartate 4-semialdehyde + NADH + H+ (R01773, EC 1.1.1.3). Catalysed by homoserine dehydrogenase: thrA (Mtc_1883). Alternatively: L-Homoserine + NADP+ <=> L-Aspartate 4-semialdehyde + NADPH + H+ (R01775, EC 1.1.1.3). Catalysed by homoserine dehydrogenase: thrA.
4) L-Homoserine <=> O-Succinyl-L-homoserine. Succinyl-CoA + L-Homoserine <=> CoA + O-Succinyl-L-homoserine (R01777, EC 2.3.1.46). Catalysed by homoserine O-acetyltransferase/O-succinyltransferase: metX (Mtc_1597).
5) O-Succinyl-L-homoserine => L-Cystathionine. Reaction R03260. No gene is listed for this step.
6) From the product of step 3: L-Homoserine => O-Phospho-L-homoserine. ATP + L-Homoserine <=> ADP + O-Phospho-L-homoserine (R01771, EC 2.7.1.39). Catalysed by homoserine kinase: thrB (Mtc_1003).
7) O-Phospho-L-homoserine => L-Cystathionine. Reaction R13363. No gene is listed for this step.
8) L-Cystathionine => L-Homocysteine. Reaction R01286. No gene is listed for this step.
9) L-Homocysteine => L-Methionine. 5-Methyltetrahydropteroyltri-L-glutamate + L-Homocysteine <=> Tetrahydropteroyltri-L-glutamate + L-Methionine (R04405, EC 2.1.1.14). Catalysed by 5-methyltetrahydropteroyltriglutamate--homocysteine methyltransferase: metE (Mtc_1673).

## Reaction sequence 2 (genes listed for only part of it)
1) L-Methionine => S-Adenosyl-L-methionine. Orthophosphate + Diphosphate + S-Adenosyl-L-methionine <=> ATP + L-Methionine + H2O (R00177, EC 2.5.1.6). Catalysed by S-adenosylmethionine synthetase: mat (Mtc_0989), metK (Mtc_2312).
2) S-Adenosyl-L-methionine => S-Adenosyl-L-homocysteine. S-Adenosyl-L-methionine + DNA cytosine <=> S-Adenosyl-L-homocysteine + 5-Methylcytosine in DNA (R04858, EC 2.1.1.37). Catalysed by DNA (cytosine-5)-methyltransferase 1: dcm (Mtc_0415).
3) S-Adenosyl-L-homocysteine => L-Homocysteine. S-Adenosyl-L-homocysteine + H2O <=> Adenosine + L-Homocysteine (R00192, EC 3.13.2.1). Catalysed by adenosylhomocysteinase: ahcY (Mtc_1043).
4) L-Serine + L-Homocysteine => L-Cystathionine. Reaction R01290. No gene is listed for this step.

## Further reactions
  5'-Methylthioadenosine => S-Methyl-5-thio-D-ribose 1-phosphate. 5'-Methylthioadenosine + Orthophosphate <=> Adenine + S-Methyl-5-thio-D-ribose 1-phosphate (R01402, EC 2.4.2.28). Catalysed by 5'-methylthioadenosine phosphorylase: mtaP-1 (Mtc_1310).
  S-Methyl-5-thio-D-ribose 1-phosphate <=> S-Methyl-5-thio-D-ribulose 1-phosphate (R04420, EC 5.3.1.23). Catalysed by methylthioribose-1-phosphate isomerase: Mtc_0995.
  L-Cystathionine <=> L-Cysteine. L-Cystathionine + H2O <=> L-Cysteine + Ammonia + 2-Oxobutanoate (R01001, EC 4.4.1.1). Catalysed by cystathionine gamma-lyase: Mtc_1605.
  Methanethiol => L-Methionine. O-Acetyl-L-homoserine + Methanethiol <=> L-Methionine + Acetate (R00651, EC 2.5.1.49). Catalysed by O-acetylhomoserine (thiol)-lyase: metY (Mtc_1598).
  5'-Methylthioadenosine => 5'-S-Methyl-5'-thioinosine. 5'-Methylthioadenosine + H2O <=> 5'-S-Methyl-5'-thioinosine + Ammonia (R09660, EC 3.5.4.31). Catalysed by 5-methylthioadenosine/S-adenosylhomocysteine deaminase: Mtc_2163.
  5'-S-Methyl-5'-thioinosine => S-Methyl-5-thio-D-ribose 1-phosphate. 5'-S-Methyl-5'-thioinosine + Orthophosphate <=> Hypoxanthine + S-Methyl-5-thio-D-ribose 1-phosphate (R09668, EC 2.4.2.44). Catalysed by 5'-methylthioinosine phosphorylase: mtaP-2 (Mtc_2121).
  L-Aspartate 4-semialdehyde => L-Homocysteine. Hydrogen sulfide + L-Aspartate 4-semialdehyde + 2 Reduced ferredoxin + 2 H+ <=> L-Homocysteine + H2O + 2 Oxidized ferredoxin (R12505, EC 2.8.1.16). Catalysed by L-aspartate semialdehyde sulfurtransferase: Mtc_0355; L-aspartate semialdehyde sulfurtransferase ferredoxin: Mtc_0354.
  S-Inosyl-L-homocysteine => S-Adenosyl-L-homocysteine. S-Adenosyl-L-homocysteine + H2O <=> S-Inosyl-L-homocysteine + Ammonia (R00193, EC 3.5.4.28). Catalysed by 5-methylthioadenosine/S-adenosylhomocysteine deaminase: Mtc_2163.
  L-Homoserine => O-Acetyl-L-homoserine. Acetyl-CoA + L-Homoserine <=> CoA + O-Acetyl-L-homoserine (R01776, EC 2.3.1.31). Catalysed by homoserine O-acetyltransferase/O-succinyltransferase: metX.
  O-Acetyl-L-homoserine => L-Homocysteine. O-Acetyl-L-homoserine + Hydrogen sulfide <=> L-Homocysteine + Acetate (R01287, EC 2.5.1.49). Catalysed by O-acetylhomoserine (thiol)-lyase: metY.
  O-Acetyl-L-homoserine => L-Homocysteine. O-Acetyl-L-homoserine + Thiosulfate + Thioredoxin + H+ <=> L-Homocysteine + Sulfite + Thioredoxin disulfide + Acetate (R02026). Catalysed by O-acetylhomoserine (thiol)-lyase: metY.
  2-Oxobutanoate <=> (S)-2-Aminobutanoate. (S)-2-Aminobutanoate + 2-Oxoglutarate <=> 2-Oxobutanoate + L-Glutamate (R10991, EC 2.6.1.42). Catalysed by branched-chain amino acid aminotransferase: ilvE (Mtc_0132).
  L-Cysteine <=> Pyruvate. L-Cysteine + H2O <=> Hydrogen sulfide + Pyruvate + Ammonia (R00782, EC 4.4.1.1). Catalysed by cystathionine gamma-lyase: Mtc_1605.
  3-Sulfino-L-alanine => 3-Sulfinylpyruvate. 3-Sulfino-L-alanine + 2-Oxoglutarate <=> 3-Sulfinylpyruvate + L-Glutamate (R02619, EC 2.6.1.1). Catalysed by aspartate aminotransferase: Mtc_1359, Mtc_1379.
  L-Cysteine <=> Mercaptopyruvate. L-Cysteine + 2-Oxoglutarate <=> Mercaptopyruvate + Glutamate (R00896, EC 2.6.1.1). Catalysed by aspartate aminotransferase: Mtc_1359, Mtc_1379.
  L-Cysteate <=> 3-Sulfopyruvate. L-Cysteate + 2-Oxoglutarate <=> 3-Sulfopyruvate + L-Glutamate (R02433, EC 2.6.1.1). Catalysed by aspartate aminotransferase: Mtc_1359, Mtc_1379.
  L-Cystine => Thiocysteine. L-Cystine + H2O <=> Pyruvate + Ammonia + Thiocysteine (R02408, EC 4.4.1.1). Catalysed by cystathionine gamma-lyase: Mtc_1605.
  3-Phosphonooxypyruvate <=> 3-Phospho-D-glycerate. 3-Phospho-D-glycerate + NAD+ <=> 3-Phosphonooxypyruvate + NADH + H+ (R01513, EC 1.1.1.95). Catalysed by D-3-phosphoglycerate dehydrogenase / 2-oxoglutarate reductase: serA (Mtc_0048).

The pathway described above: Cysteine and methionine metabolism - Methanocella conradii
KEGG pathway mez00270
Class: Metabolism > Amino acid metabolism
